Pro-Caspase-8 (Caspase-8, Casp8, UniProt O35669)

Organism: Mus musculus
EC: 3.4.22.61

Function:
Most upstream protease of the activation cascade of caspases responsible for the TNFRSF6/FAS mediated and TNFRSF1A induced cell death. Binding to the adapter molecule FADD recruits it to either receptor. The resulting aggregate called death-inducing signaling complex (DISC) performs CASP8 proteolytic activation. The active dimeric enzyme is then liberated from the DISC and free to activate downstream apoptotic proteases. Proteolytic fragments of the N-terminal propeptide (termed CAP3, CAP5 and CAP6) are likely retained in the DISC. Cleaves and activates CASP3, CASP4, CASP6, CASP7, CASP9 and CASP10. May participate in the GZMB apoptotic pathways. Cleaves ADPRT. Hydrolyzes the small-molecule substrate, Ac-Asp-Glu-Val-Asp-|-AMC. Likely target for the cowpox virus CRMA death inhibitory protein.

Regulation:
Pro-Caspase-8 activates (+) Caspase-8